Organism: Miscanthus sinensis
Source: MapMan bin assignment (PLAZA 5.0)

Genes assigned to this bin (1):
- Misin08G246000

MapMan bin: Amino acid metabolism > biosynthesis > glutamate family > glutamate-derived amino acids > ornithine > N2-acetylornithine deacetylase
Identifier: 4.1.1.1.1.6
Parent bin: Amino acid metabolism > biosynthesis > glutamate family > glutamate-derived amino acids > ornithine
